Thyroid hormone biosynthesis in Erinaceus europaeus

Class: Hormone biosynthesis. Proteins placed by automatic annotation (unreviewed entries).

Member: iodide peroxidase (EC 1.11.1.8). Genes: TPO (A0A1S2ZGF8)
  [thyroglobulin]-3-iodo-L-tyrosine + iodide + H2O2 + H(+) = [thyroglobulin]-3,5-diiodo-L-tyrosine + 2 H2O [RHEA:48960]
  [thyroglobulin]-3-iodo-L-tyrosine + [thyroglobulin]-3,5-diiodo-L-tyrosine + H2O2 = [thyroglobulin]-3,3',5-triiodo-L-thyronine + [thyroglobulin]-dehydroalanine + 2 H2O [RHEA:48968]
  2 iodide + H2O2 + 2 H(+) = diiodine + 2 H2O [RHEA:23336]
  [thyroglobulin]-L-tyrosine + iodide + H2O2 + H(+) = [thyroglobulin]-3-iodo-L-tyrosine + 2 H2O [RHEA:48956]
  2 [thyroglobulin]-3,5-diiodo-L-tyrosine + H2O2 = [thyroglobulin]-L-thyroxine + [thyroglobulin]-dehydroalanine + 2 H2O [RHEA:48964]
Member: iodide peroxidase (EC 1.11.1.8). Genes: TPO (A0A1S2ZGF0)
  2 [thyroglobulin]-3,5-diiodo-L-tyrosine + H2O2 = [thyroglobulin]-L-thyroxine + [thyroglobulin]-dehydroalanine + 2 H2O [RHEA:48964]
  2 iodide + H2O2 + 2 H(+) = diiodine + 2 H2O [RHEA:23336]
  [thyroglobulin]-3-iodo-L-tyrosine + iodide + H2O2 + H(+) = [thyroglobulin]-3,5-diiodo-L-tyrosine + 2 H2O [RHEA:48960]
  [thyroglobulin]-3-iodo-L-tyrosine + [thyroglobulin]-3,5-diiodo-L-tyrosine + H2O2 = [thyroglobulin]-3,3',5-triiodo-L-thyronine + [thyroglobulin]-dehydroalanine + 2 H2O [RHEA:48968]
  [thyroglobulin]-L-tyrosine + iodide + H2O2 + H(+) = [thyroglobulin]-3-iodo-L-tyrosine + 2 H2O [RHEA:48956]
Member: iodide peroxidase (EC 1.11.1.8). Genes: TPO (A0A1S2ZGE4)
  [thyroglobulin]-3-iodo-L-tyrosine + [thyroglobulin]-3,5-diiodo-L-tyrosine + H2O2 = [thyroglobulin]-3,3',5-triiodo-L-thyronine + [thyroglobulin]-dehydroalanine + 2 H2O [RHEA:48968]
  2 [thyroglobulin]-3,5-diiodo-L-tyrosine + H2O2 = [thyroglobulin]-L-thyroxine + [thyroglobulin]-dehydroalanine + 2 H2O [RHEA:48964]
  [thyroglobulin]-L-tyrosine + iodide + H2O2 + H(+) = [thyroglobulin]-3-iodo-L-tyrosine + 2 H2O [RHEA:48956]
  [thyroglobulin]-3-iodo-L-tyrosine + iodide + H2O2 + H(+) = [thyroglobulin]-3,5-diiodo-L-tyrosine + 2 H2O [RHEA:48960]
  2 iodide + H2O2 + 2 H(+) = diiodine + 2 H2O [RHEA:23336]
